MapMan bin: Photosynthesis > photophosphorylation > cyclic electron flow
Species: Marchantia polymorpha
Database: MapMan bin assignment (PLAZA 5.0)
Identifier: 1.1.6
Parent bin: Photosynthesis > photophosphorylation
Child terms with annotated genes: Photosynthesis > photophosphorylation > cyclic electron flow > PGR5-PGRL1 complex (2)

Photosynthesis > photophosphorylation > cyclic electron flow > PGR5-PGRL1 complex (2):
- Mapoly0121s0039
- Mapoly0048s0082
